One subsystem of AGORA2 Corynebacterium provencense DSM 101074, a genome-scale metabolic model of Corynebacterium provencense DSM 101074, version 2.01: 10 reactions and 10 genes.

1. 5-Aminopentanamide amidohydrolase, EC 3.5.1.30
   5-Aminopentanamide + H2O => 5-Aminopentanoate + Ammonium  (cytosol)
   Genes: BN3906_RS06385
   MetaNetX MNXR93751

2. dihydrodipicolinate synthase, EC 4.3.3.7
   L-Aspartate 4-semialdehyde + Pyruvate => 2,3-Dihydrodipicolinate + 2 H2O + H+  (cytosol)
   Genes: BN3906_RS00390
   MetaNetX MNXR1557

3. dihydrodipicolinate reductase (NADPH), EC 1.3.1.26
   2,3-Dihydrodipicolinate + H+ + NADPH => NADP+ + 2,3,4,5-Tetrahydrodipicolinate  (cytosol)
   Genes: BN3906_RS00400
   MetaNetX MNXR1556

4. 2,3,4,5-Tetrahydrodipicolinate:NAD+ oxidoreductase
   NAD+ + 2,3,4,5-Tetrahydrodipicolinate <=> 2,3-Dihydrodipicolinate + H+ + NADH  (cytosol)
   Genes: BN3906_RS00400

5. tetrahydrodipicolinate succinylase, EC 2.3.1.117
   H2O + Succinyl-CoA + 2,3,4,5-Tetrahydrodipicolinate => CoA + N-Succinyl-2-L-amino-6-oxoheptanedioate  (cytosol)
   Genes: BN3906_RS01465
   MetaNetX MNXR5036

6. succinyldiaminopimelate transaminase, EC 2.6.1.17
   2-Oxoglutarate + N-Succinyl-LL-2,6-diaminoheptanedioate <=> L-glutamate + N-Succinyl-2-L-amino-6-oxoheptanedioate  (cytosol)
   Genes: BN3906_RS01470
   MetaNetX MNXR32377

7. L-2-Amino-6-oxopimelate conversion to 2,3,4,5-Tetrahydrodipicolinate (spontaneous)
   L-2-Amino-6-oxopimelate => H2O + H+ + 2,3,4,5-Tetrahydrodipicolinate  (cytosol)
   MetaNetX MNXR15641

8. succinyl-diaminopimelate desuccinylase, EC 3.5.1.18
   H2O + N-Succinyl-LL-2,6-diaminoheptanedioate => LL-2,6-Diaminoheptanedioate + Succinate  (cytosol)
   Genes: BN3906_RS01455 or BN3906_RS05860
   MetaNetX MNXR4792

9. diaminopimelate epimerase, EC 5.1.1.7
   LL-2,6-Diaminoheptanedioate <=> meso-2,6-Diaminoheptanedioate  (cytosol)
   Genes: BN3906_RS00265
   MetaNetX MNXR1432

10. diaminopimelate decarboxylase, EC 4.1.1.20
   meso-2,6-Diaminoheptanedioate + H+ => CO2 + L-lysine  (cytosol)
   Genes: BN3906_RS10500 or BN3906_RS01315
   MetaNetX MNXR1430

Genes: BN3906_RS06385, BN3906_RS10500, BN3906_RS01315, BN3906_RS00265, BN3906_RS00400, BN3906_RS00390, BN3906_RS01455, BN3906_RS05860, BN3906_RS01470, BN3906_RS01465

Subsystem: Lysine metabolism